Organism: Prasinoderma coloniale
Source: MapMan bin assignment (PLAZA 5.0)

Genes assigned to this bin (1):
- PRCOL_00000169

MapMan bin: Protein modification > phosphorylation > STE protein kinase superfamily > protein kinase (MAP3K-WNK)
Identifier: 18.4.2.4
Parent bin: Protein modification > phosphorylation > STE protein kinase superfamily
